Glycerolipid metabolism - Streptomyces flavusporus
KEGG pathway sflu00561
Organism: Streptomyces flavusporus (Prokaryotes > Bacteria > Actinomycetota > Streptomyces)
Derived from the reference map by orthology, which does not show that the pathway is active here.
Only part of this genome's gene assignments is listed here.
Class: Metabolism > Lipid metabolism

Reactions:
Glycerol => sn-Glycerol 3-phosphate. ATP + Glycerol <=> ADP + sn-Glycerol 3-phosphate (R00847, EC 2.7.1.30). Catalysed by glycerol kinase: glpK (ACKTSN_36935), glpK (ACKTSN_38525), glpK (ACKTSN_45110), glpK (ACKTSN_46825).
Digalactosyl-diacylglycerol => 1,2-Diacyl-3-beta-D-galactosyl-sn-glycerol. Digalactosyl-diacylglycerol + H2O <=> 1,2-Diacyl-3-beta-D-galactosyl-sn-glycerol + D-Galactose (R04470, EC 3.2.1.22). Catalysed by alpha-galactosidase: ACKTSN_08295, ACKTSN_13580, ACKTSN_47065.
Glycerone => Glycerone phosphate. Phosphoenolpyruvate + Glycerone <=> Pyruvate + Glycerone phosphate (R01012, EC 2.7.1.121). Catalysed by phosphoenolpyruvate---glycerone phosphotransferase subunit DhaK: dhaK (ACKTSN_43390); phosphoenolpyruvate---glycerone phosphotransferase subunit DhaL: dhaL (ACKTSN_43385); phosphoenolpyruvate---glycerone phosphotransferase subunit DhaM: ACKTSN_43380.
D-Glycerate => 2-Phospho-D-glycerate. D-Glycerate + ATP <=> 2-Phospho-D-glycerate + ADP (R08572, EC 2.7.1.165). Catalysed by glycerate 2-kinase: ACKTSN_02490.
